Gluconeogenesis in Mizugakiibacter sediminis

Class: Carbohydrate biosynthesis. Proteins placed by automatic annotation (unreviewed entries).

Member: phosphoenolpyruvate carboxykinase (GTP) (EC 4.1.1.32). Genes: pckG (MBSD_n2415, A0A0K8QQE0)
  oxaloacetate + GTP = phosphoenolpyruvate + GDP + CO2 [RHEA:10388]
Member: fructose-bisphosphatase (EC 3.1.3.11); fructose-bisphosphate aldolase (EC 4.1.2.13). Genes: fbp (MBSD_n2257, A0A0K8QQF0)
  beta-D-fructose 1,6-bisphosphate + H2O = beta-D-fructose 6-phosphate + phosphate [RHEA:11064]
  beta-D-fructose 1,6-bisphosphate = D-glyceraldehyde 3-phosphate + dihydroxyacetone phosphate [RHEA:14729]
Member: pyruvate, water dikinase (EC 2.7.9.2). Genes: MBSD_n2606 (A0A0K8QQY5)
  pyruvate + ATP + H2O = phosphoenolpyruvate + AMP + phosphate + 2 H(+) [RHEA:11364]
Member: glucose-6-phosphate isomerase (EC 5.3.1.9). Genes: pgi (MBSD_n2750, A0A0K8QRZ4)
  alpha-D-glucose 6-phosphate = beta-D-fructose 6-phosphate [RHEA:11816]
Member: triose-phosphate isomerase (EC 5.3.1.1). Genes: tpiA (MBSD_n1879, A0A0K8QPC3)
  D-glyceraldehyde 3-phosphate = dihydroxyacetone phosphate [RHEA:18585]
